Pentose phosphate pathway in Quatrionicoccus australiensis D9

Genome GCF_020510525.1 (Betaproteobacteria); 4 of 8 orthologous groups present.

- Rpe, Ribulose-5-phosphate 3-epimerase (COG0036; EC 5.1.3.1): KI612_RS03200 (WP_226442396.1, 233 aa), KI612_RS16835 (WP_226441215.1, 237 aa)
- RpiA, Ribose 5-phosphate isomerase A (COG0120; EC 5.3.1.6): KI612_RS03330 (WP_226442422.1, 222 aa)
- TktA, Transketolase (COG0021; EC 2.2.1.1): KI612_RS03185 (WP_226442393.1, 676 aa), KI612_RS03245 (WP_226442405.1, 668 aa)
- TalB, Transaldolase (COG0176; EC 2.2.1.2): KI612_RS09725 (WP_226443990.1, 364 aa)
Not found in this genome: Zwf (COG0364), Pgl (COG0363), Gnd (COG0362), RpiB (COG0698)
